A KEGG organism pathway
Organism: Sulfurihydrogenibium azorense (Prokaryotes > Bacteria > Aquificota > Sulfurihydrogenibium)
Genes are placed on KEGG's reference pathway by orthology. The organism may not use every step.

[Reactions]
- L-Glutamate => L-Glutamyl 5-phosphate. ATP + L-Glutamate <=> ADP + L-Glutamyl 5-phosphate (R00239, EC 2.7.2.11). Catalysed by glutamate 5-kinase: proB (SULAZ_1421).
- L-Glutamyl 5-phosphate => L-Glutamate 5-semialdehyde. L-Glutamate 5-semialdehyde + Orthophosphate + NADP+ <=> L-Glutamyl 5-phosphate + NADPH + H+ (R03313, EC 1.2.1.41). Catalysed by glutamate-5-semialdehyde dehydrogenase: proA (SULAZ_1026).

The pathway described above: Carbapenem biosynthesis - Sulfurihydrogenibium azorense
KEGG pathway saf00332
Class: Metabolism > Biosynthesis of other secondary metabolites
